Organism: Brachypodium distachyon
Source: MapMan bin assignment (PLAZA 5.0)

Genes assigned to this bin (1):
- LOC100825496 (ubiquitin-fold modifier 1)

MapMan bin: Protein homeostasis > ubiquitin-proteasome system > ubiquitin-fold protein conjugation > UFM conjugation > ubiquitin-fold protein (UFM)
Identifier: 19.2.2.6.1
Parent bin: Protein homeostasis > ubiquitin-proteasome system > ubiquitin-fold protein conjugation > UFM conjugation
